L-arginine biosynthesis in Danionella cerebrum

Class: Amino-acid biosynthesis. Proteins placed by automatic annotation (unreviewed entries).

Sub-pathway: L-arginine from L-ornithine and carbamoyl phosphate
Step 2 of 3: argininosuccinate synthase (EC 6.3.4.5). Genes: DNTS_005229 (A0A553QDB9)
  L-citrulline + L-aspartate + ATP = 2-(N(omega)-L-arginino)succinate + AMP + diphosphate + H(+) [RHEA:10932]

Not placed at a step:
Other members. Genes: DNTS_006975 (A0A553RL74)
